Glycosphingolipid biosynthesis - ganglio series - Torulaspora delbrueckii
KEGG pathway tdl00604
Organism: Torulaspora delbrueckii (Eukaryotes > Fungi > Ascomycetes > Saccharomycetes)
Projected from a reference pathway through KEGG orthologs, so not all of it need apply to this organism.
Class: Metabolism > Glycan biosynthesis and metabolism

## Genes
- TDEL0G03520 (TDEL_0G03520): hypothetical protein [K03372; EC 2.3.1.-]
